Pathway: Notch signaling pathway - Hydractinia symbiolongicarpus
KEGG pathway hsy04330
Organism: Hydractinia symbiolongicarpus (Eukaryotes > Animals > other Eumetazoa > Cnidarians)
Derived from the reference map by orthology, which does not show that the pathway is active here.
Class: Environmental Information Processing > Signal transduction

The Notch signaling pathway is an evolutionarily conserved, intercellular signaling mechanism essential for proper embryonic development in all metazoan organisms in the Animal kingdom. The Notch proteins (Notch1-Notch4 in vertebrates) are single-pass receptors that are activated by the Delta (or Delta-like) and Jagged/Serrate families of membrane-bound ligands. They are transported to the plasma membrane as cleaved, but otherwise intact polypeptides. Interaction with ligand leads to two additional proteolytic cleavages that liberate the Notch intracellular domain (NICD) from the plasma membrane. The NICD translocates to the nucleus, where it forms a complex with the DNA binding protein CSL, displacing a histone deacetylase (HDAc)-co-repressor (CoR) complex from CSL. Components of an activation complex, such as MAML1 and histone acetyltransferases (HATs), are recruited to the NICD-CSL complex, leading to the transcriptional activation of Notch target genes.

Interactions and regulation (reference wiring, genes placed by orthology)
- 130655698 [EP300]/130621955 [PCAF] activates 130628754 [RBPSUH].
- 130628754 [RBPSUH] induces expression of 130646213 [HES1].
- 130628754 [RBPSUH] binds 130656640 [SNW1].
- 130654640 [HDAC1_2] inhibits 130628754 [RBPSUH].
- 130646213 [HES1] inhibits 130628754 [RBPSUH].
- The complex of 130654640 [HDAC1_2] + 130647599 [GRO] inhibits 130628754 [RBPSUH].
- The complex of 130654640 [HDAC1_2] + 130655897 [CIR] inhibits 130628754 [RBPSUH].

Genes
- 130641995: segment polarity protein dishevelled [K02353]
- 130647599: transducin-like enhancer protein 1 [K04497]
- 130655698: histone acetyltransferase p300-like [K04498; EC 2.3.1.48]
- 130656719: presenilin 2 [K04522; EC 3.4.23.-]
- 130613906: E3 ubiquitin-protein ligase Itchy-like [K05632; EC 2.3.2.26]
- 130657434: protein jagged-1-like isoform X1 [K06052]
- 130628754: recombining binding protein suppressor of hairless-like [K06053]
- 130646213: transcription factor HES-1-like [K06054]
- 130624070: E3 ubiquitin-protein ligase DTX1-like [K06058; EC 2.3.2.27]
- 130614752: ADAM 17-like protease [K06059; EC 3.4.24.86]
- 130614753: ADAM 17-like protease [K06059; EC 3.4.24.86]
- 130621955: histone acetyltransferase KAT2A-like [K06062; EC 2.3.1.48]
- 130656640: SNW domain-containing protein 1 [K06063]
- 130655897: CBF1 interacting corepressor [K06066]
- 130654640: histone deacetylase 1-like [K06067; EC 3.5.1.98]
- 130641684: presenilin enhancer 2 [K06170]
- 130636646: nicastrin [K06171]
- 130654042: gamma-secretase subunit APH-1 [K06172]
